# Galactose metabolism - Dermacoccus abyssi
KEGG pathway day00052
Organism: Dermacoccus abyssi (Prokaryotes > Bacteria > Actinomycetota > Dermacoccus)
Derived from the reference map by orthology, which does not show that the pathway is active here.
Class: Metabolism > Carbohydrate metabolism

[Galactose degradation, Leloir pathway, galactose => alpha-D-glucose-1P (module M00632, complete in this genome)]
1) D-Galactose <=> alpha-D-Galactose (R10619, EC 5.1.3.3). Catalysed by aldose 1-epimerase: FV141_02845.
2) alpha-D-Galactose => alpha-D-Galactose 1-phosphate. ATP + alpha-D-Galactose <=> ADP + alpha-D-Galactose 1-phosphate (R01092, EC 2.7.1.6). Catalysed by galactokinase: galK (FV141_01165).
3) alpha-D-Galactose 1-phosphate + UDP-glucose <=> UDP-alpha-D-galactose + D-Glucose 1-phosphate. UDP-glucose + alpha-D-Galactose 1-phosphate <=> D-Glucose 1-phosphate + UDP-alpha-D-galactose (R00955, EC 2.7.7.12). Catalysed by UDPglucose--hexose-1-phosphate uridylyltransferase: galT (FV141_01170).
4) UDP-alpha-D-galactose <=> UDP-glucose. UDP-glucose <=> UDP-alpha-D-galactose (R00291, EC 5.1.3.2). Catalysed by UDP-glucose 4-epimerase: galE (FV141_01370), FV141_03145.

[Further reactions]
* D-Tagatose 6-phosphate <=> D-Tagatose 1,6-bisphosphate. D-Tagatose 6-phosphate + ATP <=> D-Tagatose 1,6-bisphosphate + ADP (R03236, EC 2.7.1.11). Catalysed by ATP-dependent phosphofructokinase / diphosphate-dependent phosphofructokinase: FV141_02130.
* alpha-D-Glucose <=> alpha-D-Glucose 6-phosphate. ATP + alpha-D-Glucose <=> ADP + alpha-D-Glucose 6-phosphate (R01786, EC 2.7.1.2). Catalysed by glucokinase: FV141_05490, FV141_05495.
* Sucrose => D-Glucose + D-Fructose. Sucrose + H2O <=> D-Fructose + D-Glucose (R00801, EC 3.2.1.20). Catalysed by alpha-glucosidase: FV141_04680.
* D-Glucose 1-phosphate <=> UDP-glucose. UTP + D-Glucose 1-phosphate <=> Diphosphate + UDP-glucose (R00289, EC 2.7.7.9). Catalysed by UTP--glucose-1-phosphate uridylyltransferase: galU (FV141_10610).
* D-Glucose 1-phosphate <=> alpha-D-Glucose 6-phosphate (R00959, EC 5.4.2.2). Catalysed by phosphoglucomutase: FV141_04350.

[Modules complete in this genome]
* Galactose degradation, Leloir pathway, galactose => alpha-D-glucose-1P (M00632)
* UDP-Gal biosynthesis, Gal => UDP-Gal (M00554)
